Selenocompound metabolism - Ruania suaedae
KEGG pathway rsua00450
Organism: Ruania suaedae (Prokaryotes > Bacteria > Actinomycetota > Ruania)
Projected from a reference pathway through KEGG orthologs, so not all of it need apply to this organism.
Class: Metabolism > Metabolism of other amino acids

[Reactions]
* L-Selenocysteine => L-Alanine + Hydrogen selenide. L-Selenocysteine + Reduced acceptor <=> Hydrogen selenide + L-Alanine + Acceptor (R03599, EC 4.4.1.16). Catalysed by cysteine desulfurase / selenocysteine lyase: LQF12_06960.
* L-Seryl-tRNA(Sec) + Selenophosphoric acid => L-Selenocysteinyl-tRNA(Sec). L-Seryl-tRNA(Sec) + Selenophosphoric acid <=> L-Selenocysteinyl-tRNA(Sec) + Orthophosphate (R08219, EC 2.9.1.1). Catalysed by L-seryl-tRNA(Ser) seleniumtransferase: LQF12_02895.
* Selenate => Adenylyl selenate. ATP + Selenate <=> Diphosphate + Adenylyl selenate (R04929, EC 2.7.7.4). Catalysed by sulfate adenylyltransferase subunit 1: LQF12_14120; sulfate adenylyltransferase subunit 2: LQF12_14115.
* L-Selenocysteine => L-Selenocystathionine. O-Phosphorylhomoserine + L-Selenocysteine <=> L-Selenocystathionine + Orthophosphate (R04944, EC 2.5.1.48). Catalysed by cystathionine gamma-synthase: LQF12_10745.
* L-Selenocystathionine => Selenohomocysteine. L-Selenocystathionine + H2O <=> Selenohomocysteine + Ammonia + Pyruvate (R04941, EC 4.4.1.13). Catalysed by cysteine-S-conjugate beta-lyase: LQF12_11865.
* Selenohomocysteine => L-Selenomethionine. Selenohomocysteine + 5-Methyltetrahydropteroyltri-L-glutamate <=> L-Selenomethionine + Tetrahydropteroyltri-L-glutamate (R09365, EC 2.1.1.13, 2.1.1.14). Catalysed by 5-methyltetrahydrofolate--homocysteine methyltransferase: metH (LQF12_07115); 5-methyltetrahydropteroyltriglutamate--homocysteine methyltransferase: metE (LQF12_01270).
* L-Selenomethionine => Selenomethionyl-tRNA(Met). ATP + L-Selenomethionine + tRNA(Met) <=> AMP + Diphosphate + Selenomethionyl-tRNA(Met) (R04773, EC 6.1.1.10). Catalysed by methionyl-tRNA synthetase: metG (LQF12_04085).
* L-Selenocysteine => L-Selenocystathionine. O-Succinyl-L-homoserine + L-Selenocysteine <=> L-Selenocystathionine + Succinate (R04946, EC 2.5.1.48). Catalysed by cystathionine gamma-synthase: LQF12_10745.
* Selenite => Hydrogen selenide. Hydrogen selenide + 3 NADP+ + 3 H2O <=> Selenite + 3 NADPH + 5 H+ (R03596, EC 1.8.1.9). Catalysed by thioredoxin reductase (NADPH): trxB (LQF12_16330).
* Methylselenic acid => Methaneselenol. 2 NADPH + 2 H+ + Methylselenic acid <=> 2 NADP+ + 2 H2O + Methaneselenol (R09372, EC 1.8.1.9). Catalysed by thioredoxin reductase (NADPH): trxB.

[Compounds on the reference map, across all species]
Protein; L-Alanine; Hydrogen selenide; Dimethyl selenide; Selenophosphoric acid; L-Selenomethionine; Selenomethionyl-tRNA(Met); Selenite; Adenylyl selenate; L-Selenocysteine; Se-Methyl-L-selenocysteine; Se-Methylselenomethionine; gamma-Glutamyl-Se-methylselenocysteine; Selenate; Selenohomocysteine; L-Selenocystathionine; Methaneselenol; L-Seryl-tRNA(Sec); L-Selenocysteinyl-tRNA(Sec); O-Phosphoseryl-tRNA(Sec); Selenodiglutathione; Glutathioselenol; Trimethylselenonium; 1-Methylseleno-N-acetyl-D-galactosamine; Methylselenic acid; Methylselenopyruvate; Methylselenocysteine Se-oxide
